MapMan bin: Cell cycle organisation > mitosis and meiosis > meiotic recombination > DNA strand exchange > RPA presynaptic filament assembly factor complex
Species: Carpinus fangiana
Database: MapMan bin assignment (PLAZA 5.0)
Identifier: 13.3.5.4.4
Parent bin: Cell cycle organisation > mitosis and meiosis > meiotic recombination > DNA strand exchange
Child terms with annotated genes: Cell cycle organisation > mitosis and meiosis > meiotic recombination > DNA strand exchange > RPA presynaptic filament assembly factor complex > component RPA1 (3); Cell cycle organisation > mitosis and meiosis > meiotic recombination > DNA strand exchange > RPA presynaptic filament assembly factor complex > component RPA2 (1); Cell cycle organisation > mitosis and meiosis > meiotic recombination > DNA strand exchange > RPA presynaptic filament assembly factor complex > component RPA3 (2)

Cell cycle organisation > mitosis and meiosis > meiotic recombination > DNA strand exchange > RPA presynaptic filament assembly factor complex > component RPA1 (3):
Cfa012589, Cfa019342, Cfa025402

Cell cycle organisation > mitosis and meiosis > meiotic recombination > DNA strand exchange > RPA presynaptic filament assembly factor complex > component RPA2 (1):
- Cfa013500

Cell cycle organisation > mitosis and meiosis > meiotic recombination > DNA strand exchange > RPA presynaptic filament assembly factor complex > component RPA3 (2):
Cfa021941, Cfa016620
